1-deoxy-D-xylulose 5-phosphate biosynthesis in Butyrivibrio hungatei

Class: Metabolic intermediate biosynthesis. Proteins placed by automatic annotation (unreviewed entries).

Sub-pathway: 1-deoxy-D-xylulose 5-phosphate from D-glyceraldehyde 3-phosphate and pyruvate
Step 1 of 1: 1-deoxy-D-xylulose-5-phosphate synthase (EC 2.2.1.7). Genes: dxs (bhn_I0893, A0A1D9P021), dxs (SAMN02910451_00109, A0A1G5ACB8)
  D-glyceraldehyde 3-phosphate + pyruvate + H(+) = 1-deoxy-D-xylulose 5-phosphate + CO2 [RHEA:12605]

Not placed at a step:
Other members. Genes: SAMN02910451_01542 (A0A1G5DII7)
